Organism: Heliornis fulica. Proteins placed by automatic annotation (unreviewed entries).

Sub-pathway: N-acetyl-alpha-D-glucosamine 1-phosphate from alpha-D-glucosamine 6-phosphate (route I)
Step 1 of 2: glucosamine-phosphate N-acetyltransferase (EC 2.3.1.4). Genes: Gnpnat1 (HELFUL_R01076, A0A7L2AFU7)
  D-glucosamine 6-phosphate + acetyl-CoA = N-acetyl-D-glucosamine 6-phosphate + CoA + H(+) [RHEA:10292]
Step 2 of 2: phosphoacetylglucosamine mutase (EC 5.4.2.3). Genes: Pgm3 (HELFUL_R03703, A0A7L2AYS7)
  N-acetyl-alpha-D-glucosamine 1-phosphate = N-acetyl-D-glucosamine 6-phosphate [RHEA:23804]

Sub-pathway: alpha-D-glucosamine 6-phosphate from D-fructose 6-phosphate
Step 1 of 1: glutamine--fructose-6-phosphate transaminase (isomerizing) (EC 2.6.1.16). Genes: Gfpt1 (HELFUL_R11572, A0A7L2ADY4), Gfpt2 (HELFUL_R10949, A0A7L2AQL2)
  D-fructose 6-phosphate + L-glutamine = D-glucosamine 6-phosphate + L-glutamate [RHEA:13237]

Pathway: UDP-N-acetyl-alpha-D-glucosamine biosynthesis (nucleotide-sugar biosynthesis) in Heliornis fulica.
